A KEGG organism pathway
Organism: Paraburkholderia hospita (Prokaryotes > Bacteria > Betaproteobacteria > Paraburkholderia)
Projected from a reference pathway through KEGG orthologs, so not all of it need apply to this organism.

Reaction sequence 1 (genes listed for only part of it)
1) Phenylacetic acid => Phenylacetyl-CoA. ATP + Phenylacetic acid + CoA <=> AMP + Diphosphate + Phenylacetyl-CoA (R02539, EC 6.2.1.30). Catalysed by phenylacetate-CoA ligase: C2L64_26030, paaF (C2L64_16050).
2) Phenylacetyl-CoA => 2-(1,2-Epoxy-1,2-dihydrophenyl)acetyl-CoA. Phenylacetyl-CoA + Oxygen + NADPH + H+ <=> 2-(1,2-Epoxy-1,2-dihydrophenyl)acetyl-CoA + H2O + NADP+ (R09838, EC 1.14.13.149). Catalysed by ring-1,2-phenylacetyl-CoA epoxidase subunit PaaA: C2L64_16985; ring-1,2-phenylacetyl-CoA epoxidase subunit PaaB: C2L64_16990; ring-1,2-phenylacetyl-CoA epoxidase subunit PaaC: paaI (C2L64_16995); ring-1,2-phenylacetyl-CoA epoxidase subunit PaaD: paaJ (C2L64_17000); ring-1,2-phenylacetyl-CoA epoxidase subunit PaaE: paaK (C2L64_17005).
3) 2-(1,2-Epoxy-1,2-dihydrophenyl)acetyl-CoA <=> 2-Oxepin-2(3H)-ylideneacetyl-CoA (R09837, EC 5.3.3.18). Catalysed by 2-(1,2-epoxy-1,2-dihydrophenyl)acetyl-CoA isomerase: C2L64_16040, C2L64_51880.
4) 2-Oxepin-2(3H)-ylideneacetyl-CoA => 3-Oxo-5,6-dehydrosuberyl-CoA semialdehyde. Reaction R09836. No gene is listed for this step.
5) 3-Oxo-5,6-dehydrosuberyl-CoA semialdehyde => 3-Oxo-5,6-dehydrosuberyl-CoA. Reaction R09820. No gene is listed for this step.
6) 3-Oxo-5,6-dehydrosuberyl-CoA => 5-Carboxy-2-pentenoyl-CoA. 3-Oxo-5,6-dehydrosuberyl-CoA + CoA <=> 5-Carboxy-2-pentenoyl-CoA + Acetyl-CoA (R09839, EC 2.3.1.223). Catalysed by 2-(1,2-epoxy-1,2-dihydrophenyl)acetyl-CoA isomerase: C2L64_16040, C2L64_51880.
7) 5-Carboxy-2-pentenoyl-CoA => (3S)-3-Hydroxyadipyl-CoA. 5-Carboxy-2-pentenoyl-CoA + H2O <=> (3S)-3-Hydroxyadipyl-CoA (R06942, EC 4.2.1.17). Catalysed by enoyl-CoA hydratase: C2L64_16025, C2L64_51885.
8) (3S)-3-Hydroxyadipyl-CoA => 3-Oxoadipyl-CoA. (3S)-3-Hydroxyadipyl-CoA + NAD+ <=> 3-Oxoadipyl-CoA + NADH + H+ (R06941, EC 1.1.1.157). Catalysed by 3-hydroxybutyryl-CoA dehydrogenase: C2L64_07835, C2L64_32210, C2L64_11320, C2L64_41345.
9) 3-Oxoadipyl-CoA => Succinyl-CoA. Reaction R00829. No gene is listed for this step.

Reaction sequence 2 (genes listed for only part of it)
1) trans-Cinnamate => cis-3-(3-Carboxyethenyl)-3,5-cyclohexadiene-1,2-diol. trans-Cinnamate + Oxygen + NADH + H+ <=> cis-3-(3-Carboxyethenyl)-3,5-cyclohexadiene-1,2-diol + NAD+ (R06783, EC 1.14.12.19). Catalysed by 3-phenylpropionate/trans-cinnamate dioxygenase ferredoxin reductase component: C2L64_30110, C2L64_30145, C2L64_32580, C2L64_35410, C2L64_31395, C2L64_29310; 3-phenylpropionate/trans-cinnamate dioxygenase ferredoxin component: C2L64_51040, C2L64_31390, C2L64_41145, C2L64_24185, C2L64_32640.
2) cis-3-(3-Carboxyethenyl)-3,5-cyclohexadiene-1,2-diol => trans-2,3-Dihydroxycinnamate. Reaction R06785. No gene is listed for this step.
3) From the substrate of step 1: trans-Cinnamate => trans-3-Hydroxycinnamate. Reaction R06781. No gene is listed for this step.
4) trans-3-Hydroxycinnamate => trans-2,3-Dihydroxycinnamate. trans-3-Hydroxycinnamate + Oxygen + NADH + H+ <=> trans-2,3-Dihydroxycinnamate + H2O + NAD+ (R06787, EC 1.14.13.127). Catalysed by 3-(3-hydroxy-phenyl)propionate hydroxylase: C2L64_32935, C2L64_18960.
5) trans-2,3-Dihydroxycinnamate => 2-Hydroxy-6-ketononatrienedioate. Reaction R06788. No gene is listed for this step.
6) 2-Hydroxy-6-ketononatrienedioate => 2-Hydroxy-2,4-pentadienoate. Reaction R06789. No gene is listed for this step.
7) 2-Hydroxy-2,4-pentadienoate => 4-Hydroxy-2-oxopentanoate. 2-Hydroxy-2,4-pentadienoate + H2O <=> 4-Hydroxy-2-oxopentanoate (R02601, EC 4.2.1.80). Catalysed by 2-keto-4-pentenoate hydratase: C2L64_35630, C2L64_32515, C2L64_07175.
8) 4-Hydroxy-2-oxopentanoate => Acetaldehyde. Acetaldehyde + Pyruvate <=> 4-Hydroxy-2-oxopentanoate (R00750, EC 4.1.3.39). Catalysed by 4-hydroxy 2-oxovalerate aldolase: dmpG (C2L64_35640).
9) Acetaldehyde <=> Acetyl-CoA. Acetaldehyde + CoA + NAD+ <=> Acetyl-CoA + NADH + H+ (R00228, EC 1.2.1.10). Catalysed by acetaldehyde dehydrogenase: C2L64_35635.

Further reactions
  3-(3-Hydroxyphenyl)propanoic acid => 3-(2,3-Dihydroxyphenyl)propanoate. 3-(3-Hydroxyphenyl)propanoic acid + Oxygen + NADH + H+ <=> 3-(2,3-Dihydroxyphenyl)propanoate + H2O + NAD+ (R06786, EC 1.14.13.127). Catalysed by 3-(3-hydroxy-phenyl)propionate hydroxylase: C2L64_32935, C2L64_18960.
  Phenylpropanoate => cis-3-(Carboxy-ethyl)-3,5-cyclo-hexadiene-1,2-diol. Phenylpropanoate + Oxygen + NADH + H+ <=> cis-3-(Carboxy-ethyl)-3,5-cyclo-hexadiene-1,2-diol + NAD+ (R06782, EC 1.14.12.19). Catalysed by 3-phenylpropionate/trans-cinnamate dioxygenase ferredoxin reductase component: C2L64_30110, C2L64_30145, C2L64_32580, C2L64_35410, C2L64_31395, C2L64_29310; 3-phenylpropionate/trans-cinnamate dioxygenase ferredoxin component: C2L64_51040, C2L64_31390, C2L64_41145, C2L64_24185, C2L64_32640.
  Phenylacetyl-CoA => Phenylacetic acid. Phenylacetyl-CoA + H2O <=> Phenylacetic acid + CoA (R09840, EC 3.1.2.-). Catalysed by acyl-CoA thioesterase: paaD (C2L64_16045).
  Phenyllactate <=> Phenylpyruvate. Phenyllactate + NAD+ <=> Phenylpyruvate + NADH + H+ (R01370, EC 1.1.1.237). Catalysed by hydroxycarboxylate dehydrogenase B: C2L64_24685.
  Phenylpyruvate <=> L-Phenylalanine. L-Phenylalanine + 2-Oxoglutarate <=> Phenylpyruvate + L-Glutamate (R00694, EC 2.6.1.1, 2.6.1.57, 2.6.1.9). Catalysed by aspartate aminotransferase: C2L64_20850, C2L64_40670; histidinol-phosphate aminotransferase: C2L64_01740, C2L64_16425, C2L64_04125; aromatic-amino-acid transaminase: C2L64_25695, C2L64_11175.
  D-Phenylalanine => Phenylpyruvate. D-Phenylalanine + H2O + Quinone <=> Phenylpyruvate + Ammonia + Hydroquinone (R01374, EC 1.4.5.1). Catalysed by D-amino-acid dehydrogenase: C2L64_29960, C2L64_28220, C2L64_16580, C2L64_46585, C2L64_33680, C2L64_04240.
  Phenylpyruvate => 2-Hydroxyphenylacetate. Phenylpyruvate + Oxygen <=> 2-Hydroxyphenylacetate + CO2 (R01372, EC 1.13.11.27). Catalysed by 4-hydroxyphenylpyruvate dioxygenase: C2L64_31300, hppD (C2L64_17030).
  Phenylacetaldehyde <=> Phenylacetic acid. Phenylacetaldehyde + NAD+ + H2O <=> Phenylacetic acid + NADH + H+ (R02536, EC 1.2.1.39). Catalysed by phenylacetaldehyde dehydrogenase: C2L64_30160, C2L64_30740, C2L64_49160, C2L64_33705, C2L64_49740.
  2-Phenylacetamide => Phenylacetic acid. 2-Phenylacetamide + H2O <=> Phenylacetic acid + Ammonia (R02540, EC 3.5.1.4). Catalysed by amidase: C2L64_00575, C2L64_07315, C2L64_35120, C2L64_41640, C2L64_08350, C2L64_27960, C2L64_41670, C2L64_25815.
  L-Phenylalanine => 2-Phenylacetamide. L-Phenylalanine + Oxygen <=> 2-Phenylacetamide + CO2 (R00698, EC 1.11.1.21). Catalysed by catalase-peroxidase: katG (C2L64_38735), katG (C2L64_44025), katG (C2L64_51290).
  Phenethylamine <=> Phenylacetaldehyde. Phenethylamine + Oxygen + H2O <=> Phenylacetaldehyde + Ammonia + Hydrogen peroxide (R02613, EC 1.4.3.4). Catalysed by monoamine oxidase: C2L64_21250.
  L-Phenylalanine => L-Tyrosine. Tetrahydrobiopterin + L-Phenylalanine + Oxygen <=> Dihydrobiopterin + L-Tyrosine + H2O (R01795, EC 1.14.16.1). Catalysed by phenylalanine-4-hydroxylase: C2L64_18055.
  Phenyllactate <=> Phenylpyruvate. Phenyllactate + NADP+ <=> Phenylpyruvate + NADPH + H+ (R01371, EC 1.1.1.237). Catalysed by hydroxycarboxylate dehydrogenase B: C2L64_24685.

Compounds on the reference map, across all species
Pyruvate; Acetyl-CoA; Succinate; L-Phenylalanine; L-Tyrosine; Acetaldehyde; Succinyl-CoA; Fumarate; Phenylpyruvate; trans-Cinnamate; Benzoyl-CoA; Phenylacetyl-CoA; 2-Hydroxy-2,4-pentadienoate; Phenylacetaldehyde; 4-Hydroxyphenylacetate; 3-(2-Hydroxyphenyl)propanoate; trans-2-Hydroxycinnamate; alpha-Oxo-benzeneacetic acid; 3-Oxoadipyl-CoA; D-Phenylalanine; 2-Phenylacetamide; 2-Hydroxy-3-phenylpropenoate; N-Acetyl-L-phenylalanine; 4-Hydroxy-2-oxopentanoate; 3-(2,3-Dihydroxyphenyl)propanoate; Phenylacetylglutamine; 2-Hydroxy-6-oxonona-2,4-diene-1,9-dioate; Phenethylamine; 3-Hydroxyphenylacetate; Phenylacetylglycine; Phenyllactate; Phenylpropanoate; 2-Hydroxyphenylacetate; Phenylethyl alcohol; 2,6-Dihydroxyphenylacetate; Phenylacetic acid; 3-(3-Hydroxyphenyl)propanoic acid; cis-3-(Carboxy-ethyl)-3,5-cyclo-hexadiene-1,2-diol; trans-3-Hydroxycinnamate; cis-3-(3-Carboxyethenyl)-3,5-cyclohexadiene-1,2-diol; trans-2,3-Dihydroxycinnamate; 2-Hydroxy-6-ketononatrienedioate; 5-Carboxy-2-pentenoyl-CoA; (3S)-3-Hydroxyadipyl-CoA; Phenylglyoxylyl-CoA; 3-Oxo-5,6-dehydrosuberyl-CoA; 3-Oxo-5,6-dehydrosuberyl-CoA semialdehyde; 2-Oxepin-2(3H)-ylideneacetyl-CoA; 2-(1,2-Epoxy-1,2-dihydrophenyl)acetyl-CoA

This pathway is Phenylalanine metabolism - Paraburkholderia hospita.
KEGG pathway phs00360
Class: Metabolism > Amino acid metabolism

Related pathways
  Glycolysis / Gluconeogenesis; Citrate cycle (TCA cycle); Tyrosine metabolism; Benzoate degradation; Phenylalanine, tyrosine and tryptophan biosynthesis; Styrene degradation
